Pathway: Fatty acid degradation - Tuanshanicoccus lijuaniae
KEGG pathway tlj00071
Organism: Tuanshanicoccus lijuaniae (Prokaryotes > Bacteria > Bacilli > Tuanshanicoccus)
Projected from a reference pathway through KEGG orthologs, so not all of it need apply to this organism.
Only part of this genome's gene assignments is listed here.
Class: Metabolism > Lipid metabolism

[Reactions]
  Primary alcohol <=> Aldehyde. Primary alcohol + NAD+ <=> Aldehyde + NADH + H+ (R00623, EC 1.1.1.1). Catalysed by acetaldehyde dehydrogenase / alcohol dehydrogenase: adhE (I4Q36_06395).
